# Enterobacter sp. T2

Carbohydrate-active enzymes of this genome, by CAZy family (locus or protein name [GenBank protein]).
Taxonomy ID: 2707174
Lineage: cellular organisms; Bacteria; Pseudomonadati; Pseudomonadota; Gammaproteobacteria; Enterobacterales; Enterobacteriaceae; Enterobacter; unclassified Enterobacter
Glycoside Hydrolases (GH) in 70 proteins; GlycosylTransferases (GT) in 42 proteins; Carbohydrate Esterases (CE) in 7 proteins; Auxiliary Activitys (AA) in 1 proteins; Carbohydrate-Binding Modules (CBM) in 14 proteins

GH1
  G0034_18700 [QIB83596.1]
  G0034_16895 [QIB83272.1]
  G0034_00245 [QIB80233.1]
  G0034_17985 [QIB83466.1]
  G0034_06890 [QIB81438.1]
GH2
  G0034_05065 [QIB81108.1]
GH3
  G0034_08465 (NagZ) [QIB84467.1]
  G0034_09115 [QIB81852.1]
  G0034_15575 (BglX) [QIB83030.1]
GH4
  G0034_17135 [QIB83315.1]
  G0034_08895 [QIB81812.1]
  G0034_00100 [QIB80207.1]
GH5
  G0034_02700 [QIB80674.1]
GH8
  G0034_21970 [QIB84596.1]
  G0034_21930 (BcsZ) [QIB84595.1]
GH13
  G0034_22110 [QIB84207.1]
  G0034_12315 [QIB82435.1]
  G0034_00740 [QIB80328.1]
  G0034_10950 [QIB82188.1]
  G0034_11370 (TreY) [QIB82263.1]
  G0034_14295 (AmyA) [QIB82799.1]
  G0034_02340 (TreC) [QIB80616.1]
GH18
  G0034_08735 [QIB81780.1]
GH18+CBM5+CBM5
  G0034_07250 [QIB81504.1]
GH19+CBM73
  G0034_07260 [QIB81506.1]
GH20
  G0034_02360 [QIB80619.1]
GH23
  G0034_19055 (MltC) [QIB84566.1]
  G0034_07255 (IagB) [QIB81505.1]
  G0034_13250 (EmtA) [QIB82609.1]
  G0034_17270 (MltF) [QIB83342.1]
GH23+CBM50+CBM50
  G0034_04315 (MltD) [QIB80967.1]
GH24
  G0034_21865 (fragment) [QIB84168.1]
  G0034_10145 [QIB82043.1]
  G0034_03825 [QIB80879.1]
  G0034_14480 [QIB82835.1]
GH31
  G0034_22855 [QIB84337.1]
  G0034_00390 (YicI) [QIB80259.1]
  G0034_06915 [QIB81442.1]
GH32
  G0034_15465 [QIB83009.1]
  G0034_11450 [QIB82278.1]
GH36
  G0034_22730 [QIB84313.1]
  G0034_20055 [QIB83836.1]
GH37
  G0034_21850 (TreF) [QIB84165.1]
  G0034_13230 [QIB82605.1]
GH38
  G0034_02320 [QIB80612.1]
  G0034_06425 (MngB) [QIB81355.1]
GH43
  G0034_03755 [QIB80867.1]
GH43+CBM91
  G0034_02440 [QIB80632.1]
GH65
  G0034_12280 [QIB84504.1]
GH73
  G0034_08300 (FlgJ) [QIB81699.1]
  G0034_00745 [QIB80329.1]
GH77
  G0034_21420 (MalQ) [QIB84090.1]
GH88
  G0034_07795 [QIB81605.1]
GH102
  G0034_18380 (MltA) [QIB83542.1]
GH103
  G0034_17905 (MltB) [QIB83450.1]
GH105
  G0034_13675 [QIB84514.1]
GH108
  G0034_14095 [QIB82763.1]
GH127
  G0034_00720 [QIB80324.1]
GH130
  G0034_22105 [QIB84206.1]
GH154
  G0034_07785 [QIB81603.1]
GH186
  G0034_08145 (MdoG) [QIB81669.1]
  G0034_11015 [QIB82200.1]
GHnc
  G0034_00130 [QIB80213.1]
  G0034_08415 (YceG) [QIB81721.1]
GT2
  G0034_21545 (ArnC) [QIB84590.1]
  G0034_08150 (MdoH) [QIB81670.1]
  G0034_15335 (WcaA) [QIB82984.1]
  G0034_14335 [QIB82806.1]
  G0034_15315 (WcaE) [QIB82980.1]
  G0034_00500 [QIB80280.1]
  G0034_19155 (PgaC) [QIB83674.1]
  G0034_00540 [QIB80288.1]
  G0034_05395 [QIB81170.1]
  G0034_00510 [QIB80282.1]
GT4
  G0034_15260 (WcaL) [QIB82969.1]
  G0034_00520 [QIB80284.1]
  G0034_00580 [QIB80296.1]
  G0034_00515 [QIB80283.1]
  G0034_15210 [QIB82960.1]
  G0034_15225 [QIB82963.1]
  G0034_15290 (WcaI) [QIB82975.1]
  G0034_15230 [QIB82964.1]
GT5
  G0034_21460 (GlgA) [QIB84588.1]
GT9
  G0034_00525 (RfaQ) [QIB80285.1]
  G0034_00550 (RfaC) [QIB80290.1]
  G0034_00555 (RfaF) [QIB80291.1]
GT19
  G0034_04165 (LpxB) [QIB80943.1]
GT20
  G0034_13815 (OtsA) [QIB82715.1]
GT26
  G0034_22290 (RffM) [QIB84236.1]
GT28
  G0034_03655 (MurG) [QIB80848.1]
GT30
  G0034_00505 (WaaA) [QIB80281.1]
GT35
  G0034_21455 (GlgP) [QIB84097.1]
  G0034_21425 (MalP) [QIB84091.1]
GT51
  G0034_21325 (MrcA) [QIB84071.1]
  G0034_20375 (MtgA) [QIB83894.1]
  G0034_03985 (MrcB) [QIB80909.1]
  G0034_17120 (PbpC) [QIB83313.1]
GT56
  G0034_22300 [QIB84238.1]
GT83
  G0034_21530 (ArnT) [QIB84110.1]
GT119
  G0034_03650 (FtsW) [QIB80847.1]
  G0034_06080 (MrdB) [QIB81297.1]
GT120
  G0034_22295 (WzyE) [QIB84237.1]
GT121
  G0034_00535 [QIB80287.1]
GTnc
  G0034_14075 [QIB82760.1]
  G0034_15325 (WcaC) [QIB82982.1]
  G0034_15215 [QIB82961.1]
CE4
  G0034_07850 (PuuE) [QIB81615.1]
CE4+GH153
  G0034_19150 (PgaB) [QIB83673.1]
CE8
  G0034_06605 [QIB81383.1]
CE9
  G0034_20030 (NagA) [QIB83831.1]
  G0034_06230 (NagA) [QIB81319.1]
CE11
  G0034_03685 (LpxC) [QIB80854.1]
CEnc
  G0034_08900 (ChbG) [QIB81813.1]
AA10+CBM73
  G0034_02365 (GbpA) [QIB80620.1]
CBM34+GH13
  G0034_04745 (MalZ) [QIB81046.1]
CBM48+GH13
  G0034_21475 (GlgB) [QIB84100.1]
  G0034_21470 (GlgX) [QIB84099.1]
  G0034_11375 (TreZ) [QIB82264.1]
  G0034_11365 (GlgX) [QIB82262.1]
CBM50
  G0034_18635 [QIB83584.1]
  G0034_18140 (NlpD) [QIB83495.1]
  G0034_13580 (MepM) [QIB82670.1]
  G0034_19465 (LysM) [QIB83729.1]